Organism: Lachancea dasiensis. Proteins placed by automatic annotation (unreviewed entries).

Sub-pathway: L-threonine from L-aspartate
Step 2 of 5: aspartate-semialdehyde dehydrogenase (EC 1.2.1.11). Genes: LADA_0G06238G (A0A1G4JT46)
  L-aspartate 4-semialdehyde + phosphate + NADP(+) = 4-phospho-L-aspartate + NADPH + H(+) [RHEA:24284]
Step 3 of 5: homoserine dehydrogenase (EC 1.1.1.3). Genes: LADA_0A08240G (A0A1G4IQ77)
  L-homoserine + NADP(+) = L-aspartate 4-semialdehyde + NADPH + H(+) [RHEA:15761]
Step 4 of 5: homoserine kinase (EC 2.7.1.39). Genes: LADA_0E07866G (A0A1G4JCZ9)
  L-homoserine + ATP = O-phospho-L-homoserine + ADP + H(+) [RHEA:13985]
Step 5 of 5: threonine synthase (EC 4.2.3.1). Genes: LADA_0E13894G (A0A1G4JFQ2)
  O-phospho-L-homoserine + H2O = L-threonine + phosphate [RHEA:10840]

Pathway: L-threonine biosynthesis (amino-acid biosynthesis) in Lachancea dasiensis.
